Organism: Marchantia polymorpha

Inferred computationally, by protein orthology, from the curated rice pathway; names of forms and residue numbers follow that pathway's proteins.

Steps, following the curated links (steps without a link are placed after those that make their inputs):

Step 1: Glutaminase
L-Gln + H2O → L-Glu + NH3
Compartment: cytosol
Catalysed by: glutaminase, glutaminase activity (EC 3.5.1.2)
Where:
  L-Gln = L-glutamine zwitterion
  L-Glu = L-glutamate(1-)
  glutaminase = any of Mp8g10680, Mp4g12520
Leads to: step 2

Step 2: glutamate 5-kinase
L-Glu + ATP → L-glutamate-5-phosphate + ADP
Compartment: cytosol
Catalysed by: Mp7g18240, glutamate 5-kinase activity (EC 2.7.2.11)
Where:
  L-glutamate-5-phosphate = L-gamma-glutamyl phosphate
Leads to: step 3

Step 3: glutamate-5-semialdehyde dehydrogenase
L-glutamate-5-phosphate + NADPH + H+ → L-Glu5S + Pi + NADP+
Compartment: cytosol
Catalysed by: Mp7g18240, glutamate-5-semialdehyde dehydrogenase (NADP+) activity (EC 1.2.1.41)
Where:
  L-Glu5S = L-glutamic 5-semialdehyde zwitterion
Leads to: step 5
Leads on, in another pathway, to: ornithine aminotransferase

Step 4: arginase
L-Arg + H2O → L-Orn + Urea
Compartment: cytosol
Catalysed by: Mp2g15400, arginase activity (EC 3.5.3.1)
Where:
  L-Arg = L-argininium(1+)
  L-Orn = L-ornithinium(1+)
Leads to: step 5, step 6
Leads on, in another pathway, to: ornithine carbamoyltransferase; ornithine aminotransferase; Conversion of L-Ornithine to L-citrulline

Step 5: ornithine aminotransferase (L-glutamate-5-semialdehyde to L-ornithine)
L-Glu + L-Glu5S → L-Orn + 2OG
Compartment: cytosol
Where:
  2OG = 2-oxoglutarate(2-)
Follows, from another pathway: ornithine carbamoyltransferase

Step 6: ornithine carbamoyltransferase (L-ornithine to L-citrulline)
L-Orn + CAP → L-Cit + Pi
Compartment: cytosol
Where:
  CAP = carbamoyl phosphate(2-)
  L-Cit = L-citrulline zwitterion
Follows, from another pathway: Synthesis of L-Ornithine catalyzed by acetyltransferase; Synthesis of L-Ornithine catalyzed by deacetylase; ornithine aminotransferase

Step 7: Proline dehydrogenase
FAD + L-Pro → FADH2 + 1PYR-5COOH
Compartment: mitochondrial matrix
Catalysed by: Mp1g17910, proline dehydrogenase activity (EC 1.5.5.2)
Where:
  L-Pro = L-proline zwitterion
  1PYR-5COOH = (S)-1-pyrroline-5-carboxylate
Leads on, in another pathway, to: 1-pyrroline-5-carboxylate dehydrogenase

Participating genes (5): Mp1g17910, Mp2g15400, Mp4g12520, Mp7g18240, Mp8g10680

Pathway: Citrulline biosynthesis
Plant Reactome R-MPO-1119495; GO: L-citrulline biosynthetic process (GO:0019240)

Parent pathway: Amino acid biosynthesis